Phytohormone action > signalling peptides > NCRP (non-cysteine-rich-peptide) category > CLE-TDIF-peptide activity > TDIF-peptide receptor (PXY)
Spirodela polyrhiza, MapMan bin assignment (MapMan store resource 545)

Identifier: 11.10.1.9.2
Parent bin: Phytohormone action > signalling peptides > NCRP (non-cysteine-rich-peptide) category > CLE-TDIF-peptide activity

Genes assigned to this bin (1):
- spipo1g0083600
